Urea cycle in Edwardsiella tarda FL6 60
Subsystem of AGORA2 Edwardsiella tarda FL6 60, a genome-scale metabolic model of Edwardsiella tarda FL6 60, version 2.01. It holds 7 reactions and 8 genes.

1. N-acetylglutamate synthase (ACGS), EC 2.3.1.1
   Acetyl-CoA + L-glutamate -> N-acetyl-L-glutamate(2-) + CoA + H+  (cytosol)
   Genes: 718251.5.671_1.peg

2. Acetylornithine deacetylase, reversible (ACODAr), EC 3.5.1.14, 3.5.1.16
   N(2)-acetyl-L-ornithine + H2O <-> Acetate + Ornithine  (cytosol)
   Genes: 718251.5.3065_8_10.peg or 718251.5.3065_8_10.peg

3. ornithine carbamoyltransferase (OCBT), EC 2.1.3.3
   Carbamoyl phosphate + Ornithine <-> L-citrulline + H+ + phosphate  (cytosol)
   Genes: 718251.5.2925_21.peg

4. Ornithine Decarboxylase (ORNDC), EC 4.1.1.17
   H+ + Ornithine -> CO2 + Putrescine  (cytosol)
   Genes: 6666666.59001.peg.2851 or 6666666.59001.peg.2852 or 6666666.59001.peg.226 or 6666666.59001.peg.227

5. Spermidine Synthase (SPMS), EC 2.5.1.16
   S-Adenosylmethioninamine + Putrescine -> 5-Methylthioadenosine + H+ + Spermidine  (cytosol)

6. N-acetyl-g-glutamyl-phosphate reductase (AGPR), EC 1.2.1.38
   2-acetamido-5-oxopentanoate + NADP+ + phosphate <-> N-acetyl-L-gamma-glutamyl phosphate(3-) + H+ + NADPH  (cytosol)
   Genes: 718251.5.3276.peg

7. L-Glutamate 5-Semialdehyde Dehydratase (Spontaneous) (G5SADs)
   L-Glutamate 5-semialdehyde -> 1-Pyrroline-5-carboxylate + H2O + H+  (cytosol)

Genes: 718251.5.671_1.peg, 718251.5.3065_8_10.peg, 718251.5.3276.peg, 718251.5.2925_21.peg, 6666666.59001.peg.2851, 6666666.59001.peg.2852, 6666666.59001.peg.226, 6666666.59001.peg.227